Alternate Carbon Metabolism in Isoptericola variabilis JZ7
Subsystem of EMBL GEMs Isoptericola variabilis JZ7, a genome-scale metabolic model of Isoptericola variabilis JZ7. It holds 75 reactions and 63 genes.
The model file names no subsystems; reactions are grouped by the subsystem or pathway that their identifiers have in BiGG, VMH, KEGG or MetaCyc, so a group may be only a fragment of its pathway.

reaction | equation | compartment | EC | gene rule | PMID
Arabinose-5-phosphate isomerase | D-Ribulose 5-phosphate <=> D-Arabinose 5-phosphate | cytosol | 5.3.1.13 | - | -
N-acetylmuramate 6-phosphate hydrolase | N-acetylmuramate 6-phosphate + H2O => N-Acetyl-D-glucosamine 6-phosphate + D-Lactate | cytosol | 4.2.1.126 | WP_069983535.1 or WP_084817966.1 | -
N-acetylglucosamine-6-phosphate deacetylase | N-Acetyl-D-glucosamine 6-phosphate + H2O => Acetate + D-Glucosamine 6-phosphate | cytosol | 3.5.1.25 | WP_069982902.1 | -
Glucosamine-6-phosphate deaminase | D-Glucosamine 6-phosphate + H2O => D-Fructose 6-phosphate + Ammonium | cytosol | 3.5.99.6 | WP_069982652.1 | -
D-fructose 6-phosphate phosphatase | D-Fructose 6-phosphate + H2O => D-Fructose + Phosphate | cytosol | - | WP_084818353.1 | -
Hexokinase (D-fructose:ATP) | ATP + D-Fructose => ADP + D-Fructose 6-phosphate + H+ | cytosol | 2.7.1.4 | WP_069984203.1 | -
Mannose-6-phosphate isomerase | D-Mannose 6-phosphate <=> D-Fructose 6-phosphate | cytosol | 5.3.1.8 | WP_069983195.1 or WP_069983805.1 or WP_084818154.1 | -
Xylose isomerase | D-Glucose <=> D-Fructose | cytosol | 5.3.1.5 | WP_069982744.1 | -
Alcohol dehydrogenase (glycerol) | D-Glyceraldehyde + H+ + Nicotinamide adenine dinucleotide - reduced <=> Glycerol + Nicotinamide adenine dinucleotide | cytosol | 1.1.1.72 | WP_069984246.1 | -
Glycerol kinase | ATP + Glycerol => ADP + Glycerol 3-phosphate + H+ | cytosol | 2.7.1.30 | WP_069983078.1 or WP_084817838.1 | -
Glycerol-3-phosphate dehydrogenase (NADP) | Glycerol 3-phosphate + Nicotinamide adenine dinucleotide phosphate <=> Dihydroxyacetone phosphate + H+ + Nicotinamide adenine dinucleotide phosphate - reduced | cytosol | 1.1.1.94 | WP_069984211.1 | -
Alkaline phosphatase | Dihydroxyacetone phosphate + H2O => Dihydroxyacetone + Phosphate | cytosol | 3.1.3.2 | WP_069983385.1 | -
Rhamnulose-1-phosphate aldolase | L-Rhamnulose 1-phosphate <=> Dihydroxyacetone phosphate + L-Lactaldehyde | cytosol | 4.1.2.19 | - | -
Lactaldehyde dehydrogenase | H2O + L-Lactaldehyde + Nicotinamide adenine dinucleotide => 2 H+ + L-Lactate + Nicotinamide adenine dinucleotide - reduced | cytosol | 1.2.1.22 | WP_069984644.1 | -
Glycerol-3-phosphatase | Glycerol 3-phosphate + H2O => Glycerol + Phosphate | cytosol | 3.1.3.21 | WP_069984253.1 or WP_084818353.1 | -
Alcohol dehydrogenase (butanol) | Nicotinamide adenine dinucleotide + Butanol <=> Butanal + H+ + Nicotinamide adenine dinucleotide - reduced | cytosol | 1.1.1, 1.1.1.- | WP_069984246.1 | -
Aldehyde dehydrogenase (propanal, NADP) | H2O + Nicotinamide adenine dinucleotide phosphate + Propanal => 2 H+ + Nicotinamide adenine dinucleotide phosphate - reduced + Propionate (n-C3:0) | cytosol | - | WP_069984644.1 | -
L-arabinose isomerase | L-Arabinose <=> L-Ribulose | cytosol | 5.3.1.4 | WP_069982599.1 | -
L-ribulokinase (L-ribulose) | ATP + L-Ribulose => ADP + H+ + L-Ribulose 5-phosphate | cytosol | 2.7.1.16 | WP_084817842.1 | -
L-ribulose-phosphate 4-epimerase | L-Ribulose 5-phosphate <=> D-Xylulose 5-phosphate | cytosol | 5.1.3.4 | WP_069982598.1 | -
Arginine deiminase | L-Arginine + H2O => L-Citrulline + Ammonium | cytosol | 3.5.3.6 | WP_069983743.1 | -
3,5-cyclic-nucleotide phosphodiesterase | H2O + Cyclic diguanosine monophosphate => H+ + 5-Phosphoguanylyl(3->5)guanosine | cytosol | - | WP_069982939.1 or WP_069983284.1 or WP_069984627.1 | -
Cytidine hydrolase | Cytidine + H2O => Cytosine + D-Ribose | cytosol | 3.2.2.8 | WP_084817836.1 | -
Ribokinase | ATP + D-Ribose => ADP + H+ + Alpha-D-Ribose 5-phosphate | cytosol | 2.7.1.15 | WP_069982590.1 | -
Ribose 5-phosphate phosphatase | H2O + Alpha-D-Ribose 5-phosphate => Phosphate + D-Ribose | cytosol | - | WP_084818353.1 | -
Deoxyribokinase | ATP + Deoxyribose => 2-Deoxy-D-ribose 5-phosphate + ADP + H+ | cytosol | 2.7.1.15 | - | -
Deoxyribose-phosphate aldolase | 2-Deoxy-D-ribose 5-phosphate => Acetaldehyde + Glyceraldehyde 3-phosphate | cytosol | 4.1.2.4 | WP_069984678.1 | -
Aldehyde dehydrogenase (acetaldehyde, NAD) | Acetaldehyde + H2O + Nicotinamide adenine dinucleotide => Acetate + 2 H+ + Nicotinamide adenine dinucleotide - reduced | cytosol | 1.2.1.5 | WP_069983735.1 or WP_069984644.1 | -
Aldehyde dehydrogenase (acetaldehyde, NADP) | Acetaldehyde + H2O + Nicotinamide adenine dinucleotide phosphate => Acetate + 2 H+ + Nicotinamide adenine dinucleotide phosphate - reduced | cytosol | 1.2.1.5 | WP_069984644.1 | -
Galactarate dehydratase | D-Galactarate => 5-Dehydro-4-deoxy-D-glucarate + H2O | cytosol | 4.2.1.42 | WP_069984068.1 | -
5-dehydro-4-deoxyglucarate aldolase | 5-Dehydro-4-deoxy-D-glucarate => 2-Hydroxy-3-oxopropanoate + Pyruvate | cytosol | 4.1.2.20 | - | -
Tartronate semialdehyde reductase | 2-Hydroxy-3-oxopropanoate + H+ + Nicotinamide adenine dinucleotide - reduced <=> (R)-Glycerate + Nicotinamide adenine dinucleotide | cytosol | 1.1.1.60 | - | -
A-galactosidase (melibiose) | H2O + Melibiose => D-Galactose + D-Glucose | cytosol | 3.2.1.22 | WP_084817734.1 | -
Galactokinase | ATP + D-Galactose <=> ADP + Alpha-D-Galactose 1-phosphate + H+ | cytosol | 2.7.1.6 | WP_069982922.1 | -
UDPglucose--hexose-1-phosphate uridylyltransferase | Alpha-D-Galactose 1-phosphate + UDPglucose <=> D-Glucose 1-phosphate + UDPgalactose | cytosol | 2.7.7.12 | - | -
Phosphoglucomutase | D-Glucose 1-phosphate <=> D-Glucose 6-phosphate | cytosol | 5.4.2.5 | WP_069983311.1 or WP_084817800.1 | -
Alpha,alpha-trehalose-phosphate synthase (UDP-forming) | D-Glucose 6-phosphate + UDPglucose => H+ + Alpha,alpha'-Trehalose 6-phosphate + UDP | cytosol | 2.4.1.15 | WP_069984499.1 | -
Trehalose-phosphatase | H2O + Alpha,alpha'-Trehalose 6-phosphate => Phosphate + Trehalose | cytosol | 3.1.3.12 | WP_069984497.1 | -
Maltose trehalose isomerase | Trehalose <=> Maltose | cytosol | 5.4.99.16 | WP_069983446.1 or WP_069984517.1 | -
Amylomaltase (maltotriose) | Maltose + Maltotriose => D-Glucose + Maltotetraose | cytosol | 2.4.1.25 | WP_069983063.1 | -
Amylomaltase (maltotetraose) | Maltose + Maltotetraose => D-Glucose + Maltopentaose | cytosol | 2.4.1.25 | WP_069983063.1 | -
Amylomaltase (maltopentaose) | Maltose + Maltopentaose => D-Glucose + Maltohexaose | cytosol | 2.4.1.25 | WP_069983063.1 | -
Amylomaltase (maltohexaose) | Maltose + Maltohexaose => D-Glucose + Maltoheptaose | cytosol | 2.4.1.25 | WP_069983063.1 | -
Maltooligosyltrehalose synthase (maltoheptaose) | Maltoheptaose => Maltopentaosyltrehalose | cytosol | - | - | -
Maltooligosyltrehalose trehalohydrolase (maltopentaosyltrehalose) | H2O + Maltopentaosyltrehalose => Maltopentaose + Trehalose | cytosol | - | WP_069983570.1 | -
Maltooligosyltrehalose synthase (maltopentaose) | Maltopentaose => Maltotriosyltrehalose | cytosol | - | - | -
Maltooligosyltrehalose trehalohydrolase (maltotriosyltrehalose) | H2O + Maltotriosyltrehalose => Maltotriose + Trehalose | cytosol | - | WP_069983570.1 | -
Maltooligosyltrehalose synthase (maltohexaose) | Maltohexaose => Maltotetraosyltrehalose | cytosol | - | - | -
Maltooligosyltrehalose trehalohydrolase (maltotetraosyltrehalose) | H2O + Maltotetraosyltrehalose => Maltotetraose + Trehalose | cytosol | - | WP_069983570.1 | -
Maltooligosyltrehalose synthase (maltotetraose) | Maltotetraose => Maltosyltrehalose | cytosol | - | - | -
Maltooligosyltrehalose trehalohydrolase (maltosyltrehalose) | H2O + Maltosyltrehalose => Maltose + Trehalose | cytosol | - | WP_069983570.1 | -
UDPglucose 4-epimerase | UDPglucose <=> UDPgalactose | cytosol | 5.1.3.2 | WP_069983650.1 or WP_069983996.1 or WP_069984224.1 | -
Gluconokinase | ATP + D-Gluconate => 6-Phospho-D-gluconate + ADP + H+ | cytosol | 2.7.1.12 | WP_069983304.1 | -
Glucuronate isomerase (D-glucuronate) | D-Glucuronate <=> D-Fructuronate | cytosol | 5.3.1.12 | WP_084817787.1 | -
Mannonate oxidoreductase | D-Mannonate + Nicotinamide adenine dinucleotide <=> D-Fructuronate + H+ + Nicotinamide adenine dinucleotide - reduced | cytosol | 1.1.1.57 | WP_084818083.1 | -
Glucuronate isomerase (D-galacturonate) | D-Galacturonate <=> D-Tagaturonate | cytosol | 5.3.1.12 | WP_084817787.1 | -
Acetyl-CoA:hexanoate-CoA transferase | Acetyl-CoA + Hexanoate (n-C6:0) => Acetate + Hexanoyl-CoA (n-C6:0CoA) | cytosol | 2.8.3.8 | - | -
Ketoinositol reductase | Myo-Inositol + Nicotinamide adenine dinucleotide phosphate <=> H+ + Nicotinamide adenine dinucleotide phosphate - reduced + 2-Inosose | cytosol | - | WP_069982413.1 or WP_084818129.1 | -
B-galactosidase | H2O + Lactose => D-Galactose + D-Glucose | cytosol | 3.2.1.23 | WP_069982067.1 or WP_069982309.1 or WP_069984158.1 or WP_084818124.1 | -
B-galactosidase | H2O + Lactose => D-Galactose + D-Glucose | periplasm | 3.2.1.23 | WP_069983130.1 | -
Methylmalonyl-CoA mutase | Succinyl-CoA => (R)-Methylmalonyl-CoA | cytosol | 5.4.99.2 | - | -
Methylmalonyl-CoA epimerase | (R)-Methylmalonyl-CoA <=> (S)-Methylmalonyl-CoA | cytosol | 5.1.99.1 | - | -
D-mannonate hydrolyase | D-Mannonate => 2-Dehydro-3-deoxy-D-gluconate + H2O | cytosol | 4.2.1.8 | WP_069983702.1 | -
2-dehydro-3-deoxygluconokinase | 2-Dehydro-3-deoxy-D-gluconate + ATP => 2-Dehydro-3-deoxy-D-gluconate 6-phosphate + ADP + H+ | cytosol | 2.7.1.45 | WP_069983555.1 | -
Phosphoglycolate phosphatase | 2-Phosphoglycolate + H2O => Glycolate + Phosphate | cytosol | 3.1.3.18 | WP_069982305.1 or WP_069984130.1 or WP_084817800.1 | -
Phosphomannomutase | D-Mannose 1-phosphate <=> D-Mannose 6-phosphate | cytosol | 5.4.2.8 | WP_069982075.1 or WP_084818108.1 or WP_084818171.1 | -
Mannose 6-phosphate phosphatase | H2O + D-Mannose 6-phosphate => D-Mannose + Phosphate | cytosol | - | WP_069984674.1 or WP_084818353.1 | -
Hexokinase (D-mannose:ATP) | ATP + D-Mannose => ADP + H+ + D-Mannose 6-phosphate | cytosol | 2.7.1.7 | - | -
Pyruvate synthase | 2-Oxobutanoate + Coenzyme A + Ferredoxin (oxidized form 4:2) <=> CO2 + H+ + Propanoyl-CoA + Ferredoxin (reduced form 4:2) | cytosol | - | - | -
L-rhamnose isomerase | L-Rhamnose <=> L-Rhamnulose | cytosol | 5.3.1.14 | WP_069983971.1 | -
Rhamnulokinase | ATP + L-Rhamnulose => ADP + H+ + L-Rhamnulose 1-phosphate | cytosol | 2.7.1.5 | WP_069983973.1 | -
Sucrose hydrolyzing enzyme | H2O + Sucrose => D-Fructose + D-Glucose | cytosol | 3.2.1.48 | - | -
Uridine hydrolase | H2O + Uridine => D-Ribose + Uracil | cytosol | 3.2.2.3 | WP_084817836.1 | -
Xylose isomerase | D-Xylose <=> D-Xylulose | cytosol | 5.3.1.5 | WP_069982744.1 | -
Xylulokinase | ATP + D-Xylulose => ADP + H+ + D-Xylulose 5-phosphate | cytosol | 2.7.1.17 | WP_069982745.1 | -

Genes: WP_069983535.1, WP_084817966.1, WP_069982902.1, WP_069984246.1, WP_069983735.1, WP_069984644.1, WP_069983385.1, WP_069983063.1, WP_069982599.1, WP_069983743.1, WP_069982939.1, WP_069983284.1, WP_069984627.1, WP_084817836.1, WP_069983555.1, WP_069984678.1, WP_084818353.1, WP_069984211.1, WP_069984253.1, WP_069982652.1, WP_069984068.1, WP_069982922.1, WP_084817734.1, WP_069983078.1, WP_084817838.1, WP_069983304.1, WP_084817787.1, WP_069984203.1, WP_069982413.1, WP_084818129.1, WP_069982067.1, WP_069982309.1, WP_069984158.1, WP_084818124.1, WP_069983130.1, WP_069983195.1, WP_069983805.1, WP_084818154.1, WP_084818083.1, WP_069984674.1, WP_069983702.1, WP_069983570.1, WP_069983446.1, WP_069984517.1, WP_069982305.1, WP_069984130.1, WP_084817800.1, WP_069983311.1, WP_069982075.1, WP_084818108.1, WP_084818171.1, WP_069982590.1, WP_084817842.1, WP_069982598.1, WP_069983971.1, WP_069983973.1, WP_069984497.1, WP_069984499.1, WP_069983650.1, WP_069983996.1, WP_069984224.1, WP_069982744.1, WP_069982745.1